Organism: Mycolicibacterium rutilum. Proteins placed by automatic annotation (unreviewed entries).

Sub-pathway: L-threonine from L-aspartate
Step 1 of 5: aspartate kinase (EC 2.7.2.4). Genes: SAMN04489835_1853 (A0A1H6JJ13)
  L-aspartate + ATP = 4-phospho-L-aspartate + ADP [RHEA:23776]
Step 2 of 5: aspartate-semialdehyde dehydrogenase (EC 1.2.1.11). Genes: asd (SAMN04489835_1854, A0A1H6JKJ8)
  L-aspartate 4-semialdehyde + phosphate + NADP(+) = 4-phospho-L-aspartate + NADPH + H(+) [RHEA:24284]
Step 3 of 5: homoserine dehydrogenase (EC 1.1.1.3). Genes: SAMN04489835_3072 (A0A1H6KBE1)
  L-homoserine + NAD(+) = L-aspartate 4-semialdehyde + NADH + H(+) [RHEA:15757]
  L-homoserine + NADP(+) = L-aspartate 4-semialdehyde + NADPH + H(+) [RHEA:15761]
Step 4 of 5: homoserine kinase (EC 2.7.1.39). Genes: thrB (SAMN04489835_3074, A0A1H6KF98)
  L-homoserine + ATP = O-phospho-L-homoserine + ADP + H(+) [RHEA:13985]
Step 5 of 5: threonine synthase (EC 4.2.3.1). Genes: SAMN04489835_3073 (A0A1H6KBF0)
  O-phospho-L-homoserine + H2O = L-threonine + phosphate [RHEA:10840]

Pathway: L-threonine biosynthesis (amino-acid biosynthesis) in Mycolicibacterium rutilum.
